A KEGG organism pathway
Organism: Mesorhizobium erdmanii (Prokaryotes > Bacteria > Alphaproteobacteria > Mesorhizobium)
Projected from a reference pathway through KEGG orthologs, so not all of it need apply to this organism.

Reaction sequence 1 (genes listed for only part of it)
1. Pyruvate => (R)-2-Methylmalate. Reaction R07399. No gene is listed for this step.
2. (R)-2-Methylmalate <=> 2-Methylmaleate. (R)-2-Methylmalate <=> 2-Methylmaleate + H2O (R03896, EC 4.2.1.35). Catalysed by 3-isopropylmalate/(R)-2-methylmalate dehydratase large subunit: leuC (EB233_05225); 3-isopropylmalate/(R)-2-methylmalate dehydratase small subunit: leuD (EB233_04745).
3. 2-Methylmaleate <=> D-erythro-3-Methylmalate. 2-Methylmaleate + H2O <=> D-erythro-3-Methylmalate (R03898, EC 4.2.1.35). Catalysed by 3-isopropylmalate/(R)-2-methylmalate dehydratase large subunit: leuC; 3-isopropylmalate/(R)-2-methylmalate dehydratase small subunit: leuD.
4. D-erythro-3-Methylmalate <=> 2-Oxobutanoate. 2-Oxobutanoate + CO2 + NADH + H+ <=> D-erythro-3-Methylmalate + NAD+ (R00994, EC 1.1.1.85). Catalysed by 3-isopropylmalate dehydrogenase: leuB (EB233_04765).

Further reactions
Pyruvate => (S)-2-Acetolactate. (S)-2-Acetolactate + CO2 <=> 2 Pyruvate (R00226, EC 2.2.1.6). Catalysed by acetolactate synthase I/II/III large subunit: EB233_26425, EB233_01585, EB233_07800, EB233_15805, EB233_16560; acetolactate synthase I/III small subunit: ilvN (EB233_16565).
Propanoyl-CoA + Glyoxylate <=> L-erythro-3-Methylmalyl-CoA (R00934, EC 4.1.3.24). Catalysed by malyl-CoA/(S)-citramalyl-CoA lyase: EB233_16970.
Itaconate <=> Itaconyl-CoA. ATP + Itaconate + CoA <=> ADP + Orthophosphate + Itaconyl-CoA (R02404, EC 6.2.1.5). Catalysed by succinyl-CoA synthetase alpha subunit: sucD (EB233_05120); succinyl-CoA synthetase beta subunit: EB233_05105.
Itaconyl-CoA <=> Itaconate. Succinyl-CoA + Itaconate <=> Succinate + Itaconyl-CoA (R02407, EC 2.8.3.-). Catalysed by itaconate CoA-transferase: EB233_30060.
(3S)-Citramalyl-CoA <=> Pyruvate. (3S)-Citramalyl-CoA <=> Acetyl-CoA + Pyruvate (R00237, EC 4.1.3.25). Catalysed by malyl-CoA/(S)-citramalyl-CoA lyase: EB233_16970.
(S)-2-Methylmalate <=> (3S)-Citramalyl-CoA. Succinyl-CoA + (S)-2-Methylmalate <=> Succinate + (3S)-Citramalyl-CoA (R03154, EC 2.8.3.22). Catalysed by itaconate CoA-transferase: EB233_30060.
L-threo-3-Methylaspartate => Mesaconate. L-threo-3-Methylaspartate <=> Mesaconate + Ammonia (R03696, EC 4.3.1.2). Catalysed by methylaspartate ammonia-lyase: EB233_30065.

Name of this pathway: C5-Branched dibasic acid metabolism - Mesorhizobium erdmanii
KEGG pathway merd00660
Class: Metabolism > Carbohydrate metabolism
